Organism: Siansivirga zeaxanthinifaciens CC-SAMT-1. Proteins placed by automatic annotation (unreviewed entries).

Member: molybdopterin molybdotransferase (EC 2.10.1.1). Genes: AW14_11050 (A0A0C5VYE1)
  adenylyl-molybdopterin + molybdate = Mo-molybdopterin + AMP + H(+) [RHEA:35047]
Member: GTP 3',8-cyclase (EC 4.1.99.22). Genes: AW14_11005 (A0A0C5WCR9)
  GTP + AH2 + S-adenosyl-L-methionine = (8S)-3',8-cyclo-7,8-dihydroguanosine 5'-triphosphate + 5'-deoxyadenosine + L-methionine + A + H(+) [RHEA:49576]
Other members. Genes: AW14_11010 (A0A0C5WAC8)

Pathway: molybdopterin biosynthesis (cofactor biosynthesis) in Siansivirga zeaxanthinifaciens CC-SAMT-1.
